Lysine biosynthesis - Jeotgalibaca porci
KEGG pathway jpo00300
Organism: Jeotgalibaca porci (Prokaryotes > Bacteria > Bacilli > Jeotgalibaca)
Projected from a reference pathway through KEGG orthologs, so not all of it need apply to this organism.
Class: Metabolism > Amino acid metabolism

[Lysine biosynthesis, DAP dehydrogenase pathway, aspartate => lysine (module M00526, complete in this genome)]
1) L-Aspartate => 4-Phospho-L-aspartate. ATP + L-Aspartate <=> ADP + 4-Phospho-L-aspartate (R00480, EC 2.7.2.4). Catalysed by aspartate kinase: G7058_01995.
2) 4-Phospho-L-aspartate => L-Aspartate 4-semialdehyde. L-Aspartate 4-semialdehyde + Orthophosphate + NADP+ <=> 4-Phospho-L-aspartate + NADPH + H+ (R02291, EC 1.2.1.11). Catalysed by aspartate-semialdehyde dehydrogenase: G7058_02235.
3) L-Aspartate 4-semialdehyde => (2S,4S)-4-Hydroxy-2,3,4,5-tetrahydrodipicolinate. L-Aspartate 4-semialdehyde + Pyruvate <=> (2S,4S)-4-Hydroxy-2,3,4,5-tetrahydrodipicolinate + H2O (R10147, EC 4.3.3.7). Catalysed by 4-hydroxy-tetrahydrodipicolinate synthase: G7058_06015.
4) (2S,4S)-4-Hydroxy-2,3,4,5-tetrahydrodipicolinate => 2,3,4,5-Tetrahydrodipicolinate. 2,3,4,5-Tetrahydrodipicolinate + NAD+ + H2O <=> (2S,4S)-4-Hydroxy-2,3,4,5-tetrahydrodipicolinate + NADH + H+ (R04198, EC 1.17.1.8). Catalysed by 4-hydroxy-tetrahydrodipicolinate reductase: G7058_06010. Alternatively: 2,3,4,5-Tetrahydrodipicolinate + NADP+ + H2O <=> (2S,4S)-4-Hydroxy-2,3,4,5-tetrahydrodipicolinate + NADPH + H+ (R04199, EC 1.17.1.8). Catalysed by 4-hydroxy-tetrahydrodipicolinate reductase: G7058_06010.
5) 2,3,4,5-Tetrahydrodipicolinate => L-2-Amino-6-oxoheptanedioate. L-2-Amino-6-oxoheptanedioate <=> 2,3,4,5-Tetrahydrodipicolinate + H2O (R04336). Non-enzymatic.
6) L-2-Amino-6-oxoheptanedioate <=> meso-2,6-Diaminoheptanedioate. meso-2,6-Diaminoheptanedioate + NADP+ + H2O <=> L-2-Amino-6-oxoheptanedioate + Ammonia + NADPH + H+ (R02755, EC 1.4.1.16). Catalysed by diaminopimelate dehydrogenase: G7058_05260.
7) meso-2,6-Diaminoheptanedioate => L-Lysine. meso-2,6-Diaminoheptanedioate <=> L-Lysine + CO2 (R00451, EC 4.1.1.20). Catalysed by diaminopimelate decarboxylase: lysA (G7058_06020).

[Further reactions]
  N-Acetyl-L-2-amino-6-oxopimelate => N6-Acetyl-LL-2,6-diaminoheptanedioate. N6-Acetyl-LL-2,6-diaminoheptanedioate + 2-Oxoglutarate <=> N-Acetyl-L-2-amino-6-oxopimelate + L-Glutamate (R04467, EC 2.6.1.-). Catalysed by aminotransferase: G7058_06935.
  N-Succinyl-LL-2,6-diaminoheptanedioate => LL-2,6-Diaminoheptanedioate. N-Succinyl-LL-2,6-diaminoheptanedioate + H2O <=> Succinate + LL-2,6-Diaminoheptanedioate (R02734, EC 3.5.1.18). Catalysed by succinyl-diaminopimelate desuccinylase: G7058_01555, G7058_06430.
  meso-2,6-Diaminoheptanedioate => UDP-N-acetylmuramoyl-L-alanyl-gamma-D-glutamyl-meso-2,6-diaminopimelate. ATP + UDP-N-acetylmuramoyl-L-alanyl-D-glutamate + meso-2,6-Diaminoheptanedioate <=> ADP + Orthophosphate + UDP-N-acetylmuramoyl-L-alanyl-gamma-D-glutamyl-meso-2,6-diaminopimelate (R02788, EC 6.3.2.13). Catalysed by UDP-N-acetylmuramoyl-L-alanyl-D-glutamate--2,6-diaminopimelate ligase: G7058_04935.
  UDP-N-acetylmuramoyl-L-alanyl-gamma-D-glutamyl-meso-2,6-diaminopimelate => UDP-N-acetylmuramoyl-L-alanyl-D-glutamyl-6-carboxy-L-lysyl-D-alanyl-D-alanine. ATP + UDP-N-acetylmuramoyl-L-alanyl-gamma-D-glutamyl-meso-2,6-diaminopimelate + D-Alanyl-D-alanine <=> ADP + Orthophosphate + UDP-N-acetylmuramoyl-L-alanyl-D-glutamyl-6-carboxy-L-lysyl-D-alanyl-D-alanine (R04617, EC 6.3.2.10). Catalysed by UDP-N-acetylmuramoyl-tripeptide--D-alanyl-D-alanine ligase: G7058_07020.
  L-Homoserine <=> L-Aspartate 4-semialdehyde. L-Homoserine + NAD+ <=> L-Aspartate 4-semialdehyde + NADH + H+ (R01773, EC 1.1.1.3). Catalysed by homoserine dehydrogenase: G7058_02855.
  L-Homoserine <=> L-Aspartate 4-semialdehyde. L-Homoserine + NADP+ <=> L-Aspartate 4-semialdehyde + NADPH + H+ (R01775, EC 1.1.1.3). Catalysed by homoserine dehydrogenase: G7058_02855.

[Modules complete in this genome]
  Lysine biosynthesis, DAP dehydrogenase pathway, aspartate => lysine (M00526)
